Alanine, aspartate and glutamate metabolism - Chromobacterium haemolyticum
KEGG pathway chae00250
Organism: Chromobacterium haemolyticum (Prokaryotes > Bacteria > Betaproteobacteria > Chromobacterium)
Derived from the reference map by orthology, which does not show that the pathway is active here.
Class: Metabolism > Amino acid metabolism

GABA (gamma-Aminobutyrate) shunt (module M00027, partly present)
1) L-Glutamate => 4-Aminobutanoate. Reaction R00261. No gene is listed for this step.
2) 4-Aminobutanoate <=> Succinate semialdehyde. 4-Aminobutanoate + 2-Oxoglutarate <=> Succinate semialdehyde + L-Glutamate (R01648, EC 2.6.1.19). Catalysed by 4-aminobutyrate aminotransferase: CH06BL_05610.
3) Succinate semialdehyde => Succinate. Succinate semialdehyde + NAD+ + H2O <=> Succinate + NADH + H+ (R00713, EC 1.2.1.16, 1.2.1.24). Catalysed by succinate-semialdehyde dehydrogenase / glutarate-semialdehyde dehydrogenase: davD (CH06BL_05600); succinate-semialdehyde dehydrogenase: CH06BL_04430. Alternatively: Succinate semialdehyde + NADP+ + H2O <=> Succinate + NADPH + H+ (R00714, EC 1.2.1.16, 1.2.1.79). Catalysed by succinate-semialdehyde dehydrogenase / glutarate-semialdehyde dehydrogenase: davD; succinate-semialdehyde dehydrogenase: CH06BL_04430.

Further reactions
  L-Glutamate <=> Ammonia + 2-Oxoglutarate. L-Glutamate + NAD+ + H2O <=> 2-Oxoglutarate + Ammonia + NADH + H+ (R00243, EC 1.4.1.2). Catalysed by glutamate dehydrogenase: CH06BL_33160.
  L-Glutamate <=> Ammonia + 2-Oxoglutarate. L-Glutamate + NADP+ + H2O <=> 2-Oxoglutarate + Ammonia + NADPH + H+ (R00248, EC 1.4.1.13, 1.4.1.4). Catalysed by glutamate dehydrogenase (NADP+): gdhA (CH06BL_40820); glutamate synthase (NADPH) large chain: gltB (CH06BL_39720); glutamate synthase (NADPH) small chain: gltD (CH06BL_39710).
  L-Glutamine + 2-Oxoglutarate => L-Glutamate. 2 L-Glutamate + NADP+ <=> L-Glutamine + 2-Oxoglutarate + NADPH + H+ (R00114, EC 1.4.1.13). Catalysed by glutamate synthase (NADPH) large chain: gltB; glutamate synthase (NADPH) small chain: gltD.
  L-Glutamate => L-Glutamine. ATP + L-Glutamate + Ammonia <=> ADP + Orthophosphate + L-Glutamine (R00253, EC 6.3.1.2). Catalysed by glutamine synthetase: CH06BL_02710, CH06BL_16700, CH06BL_18030, CH06BL_28440, glnA (CH06BL_34000).
  L-Glutamine => Ammonia + L-Glutamate. L-Glutamine + H2O <=> L-Glutamate + Ammonia (R00256, EC 3.5.1.2, 6.3.5.5). Catalysed by glutaminase: glsA (CH06BL_04040); carbamoyl-phosphate synthase large subunit: carB (CH06BL_38900); carbamoyl-phosphate synthase small subunit: carA (CH06BL_38920).
  L-Glutamine => Carbamoyl phosphate. 2 ATP + L-Glutamine + HCO3- + H2O <=> 2 ADP + Orthophosphate + L-Glutamate + Carbamoyl phosphate (R00575, EC 6.3.5.5). Catalysed by carbamoyl-phosphate synthase large subunit: carB; carbamoyl-phosphate synthase small subunit: carA.
  2-Oxoglutaramate => 2-Oxoglutarate. 2-Oxoglutaramate + H2O <=> 2-Oxoglutarate + Ammonia (R00269, EC 3.5.1.3). Catalysed by omega-amidase: CH06BL_18320.
  L-Glutamine => D-Glucosamine 6-phosphate. L-Glutamine + D-Fructose 6-phosphate <=> L-Glutamate + D-Glucosamine 6-phosphate (R00768, EC 2.6.1.16). Catalysed by glutamine---fructose-6-phosphate transaminase (isomerizing): glmS (CH06BL_43120), CH06BL_44010.
  L-Glutamine => 5-Phosphoribosylamine. 5-Phosphoribosylamine + Diphosphate + L-Glutamate <=> L-Glutamine + 5-Phospho-alpha-D-ribose 1-diphosphate + H2O (R01072, EC 2.4.2.14). Catalysed by amidophosphoribosyltransferase: purF (CH06BL_22960).
  (S)-1-Pyrroline-5-carboxylate <=> L-Glutamate. (S)-1-Pyrroline-5-carboxylate + NAD+ + 2 H2O <=> L-Glutamate + NADH + H+ (R00707, EC 1.2.1.88). Catalysed by RHH-type transcriptional regulator, proline utilization regulon repressor / proline dehydrogenase / delta 1-pyrroline-5-carboxylate dehydrogenase: putA (CH06BL_28190).
  (S)-1-Pyrroline-5-carboxylate <=> L-Glutamate. (S)-1-Pyrroline-5-carboxylate + NADP+ + 2 H2O <=> L-Glutamate + NADPH + H+ (R00708, EC 1.2.1.88). Catalysed by RHH-type transcriptional regulator, proline utilization regulon repressor / proline dehydrogenase / delta 1-pyrroline-5-carboxylate dehydrogenase: putA.
  L-Alanine <=> Pyruvate. L-Alanine + 2-Oxoglutarate <=> Pyruvate + L-Glutamate (R00258, EC 2.6.1.2). Catalysed by alanine-synthesizing transaminase: CH06BL_38330.
  Pyruvate => L-Alanine. L-Alanine + NAD+ + H2O <=> Pyruvate + Ammonia + NADH + H+ (R00396, EC 1.4.1.1). Catalysed by alanine dehydrogenase: ald (CH06BL_16680).
  L-Alanine => Pyruvate. L-Alanine + Glyoxylate <=> Pyruvate + Glycine (R00369, EC 2.6.1.44). Catalysed by alanine-glyoxylate transaminase / serine-glyoxylate transaminase / serine-pyruvate transaminase: agxT (CH06BL_40350).
  2-Oxosuccinamate => Oxaloacetate. 2-Oxosuccinamate + H2O <=> Oxaloacetate + Ammonia (R00348, EC 3.5.1.3). Catalysed by omega-amidase: CH06BL_18320.
  L-Aspartate => Oxaloacetate. L-Aspartate + H2O + Oxygen <=> Oxaloacetate + Ammonia + Hydrogen peroxide (R00357, EC 1.4.3.16). Catalysed by L-aspartate oxidase: nadB (CH06BL_05180).
  L-Asparagine => L-Aspartate. L-Asparagine + H2O <=> L-Aspartate + Ammonia (R00485, EC 3.5.1.1). Catalysed by L-asparaginase: ansA (CH06BL_11630).
  L-Aspartate => Fumarate. L-Aspartate <=> Fumarate + Ammonia (R00490, EC 4.3.1.1). Catalysed by aspartate ammonia-lyase: aspA (CH06BL_04900).
  L-Aspartate <=> D-Aspartate (R00491, EC 5.1.1.13). Catalysed by aspartate racemase: CH06BL_15570.
  L-Aspartate => N6-(1,2-Dicarboxyethyl)-AMP. GTP + IMP + L-Aspartate <=> GDP + Orthophosphate + N6-(1,2-Dicarboxyethyl)-AMP (R01135, EC 6.3.4.4). Catalysed by adenylosuccinate synthase: purA (CH06BL_33260).
  N6-(1,2-Dicarboxyethyl)-AMP => Fumarate. N6-(1,2-Dicarboxyethyl)-AMP <=> Fumarate + AMP (R01083, EC 4.3.2.2). Catalysed by adenylosuccinate lyase: CH06BL_39240.
  L-Aspartate => N-Carbamoyl-L-aspartate. Carbamoyl phosphate + L-Aspartate <=> Orthophosphate + N-Carbamoyl-L-aspartate (R01397, EC 2.1.3.2). Catalysed by aspartate carbamoyltransferase catalytic subunit: pyrB (CH06BL_46070); aspartate carbamoyltransferase regulatory subunit: pyrI (CH06BL_46080).
  L-Aspartate => N-(L-Arginino)succinate. ATP + L-Citrulline + L-Aspartate <=> AMP + Diphosphate + N-(L-Arginino)succinate (R01954, EC 6.3.4.5). Catalysed by argininosuccinate synthase: argG (CH06BL_17950).
  N-(L-Arginino)succinate => Fumarate. N-(L-Arginino)succinate <=> Fumarate + L-Arginine (R01086, EC 4.3.2.1). Catalysed by argininosuccinate lyase: argH (CH06BL_48160).

Other genes on the map
  CH06BL_39600: asparagine synthetase
  CH06BL_41080: asparagine synthetase
